# Cell cycle organisation > DNA replication > elongation > single-stranded-DNA binding RPA complex > component RPA3

Organism: Oryza brachyantha
Source: MapMan bin assignment (PLAZA 5.0)

Genes assigned to this bin (1):
- LOC102719332 (replication protein A 14 kDa subunit)

Identifier: 13.2.3.5.3
Parent bin: Cell cycle organisation > DNA replication > elongation > single-stranded-DNA binding RPA complex
